Clusters of the STRING functional association network
Organism: Streptococcus iniae
Each line gives the genes, then the name.

APD32297.1, APD32298.1, APD32299.1, APD32300.1, murI -> Mixed, incl. DNA integration, and Amino-acid racemase activity
APD32858.1, APD32288.1, APD32289.1, APD32290.1, APD32292.1 -> Mixed, incl. Methyltransferase domain, and ABC-2 family transporter protein
APD31207.1, prmA, APD31209.1, APD31210.1, APD31211.1, APD31446.1, APD31447.1, APD31449.1, xseA, xseB, APD31455.1, APD31456.1, argR-2, recN, APD31459.1, APD32836.1, APD31461.1, APD31462.1, APD31463.1 -> Mixed, incl. DNA catabolic process, and Methylation
xseA, xseB, APD31455.1, APD31456.1, argR-2, recN, APD31459.1, APD32836.1, APD31461.1, APD31462.1, APD31463.1 -> Mixed, incl. DNA catabolic process, and Polyprenyl synthetase
xseA, xseB, APD31455.1, APD31456.1, recN -> DNA catabolic process, and Polyprenyl synthetase
